LPS core biosynthesis in Massilia aurea

Class: Bacterial outer membrane biogenesis. Proteins placed by automatic annotation (unreviewed entries).

Member: lipid IVA 3-deoxy-D-manno-octulosonic acid transferase (EC 2.4.99.12). Genes: NM04_24885 (A0A422QDL4), HD842_003847 (A0A7W9X3B5)
  lipid IVA (E. coli) + CMP-3-deoxy-beta-D-manno-octulosonate = alpha-Kdo-(2->6)-lipid IVA (E. coli) + CMP + H(+) [RHEA:28066]
